Organism: Mesotoga infera. Proteins placed by automatic annotation (unreviewed entries).

Sub-pathway: CoA from (R)-pantothenate
Step 1 of 5: pantothenate kinase (EC 2.7.1.33). Genes: coaX (MESINF_2070, A0A7Z7PRJ2)
  (R)-pantothenate + ATP = (R)-4'-phosphopantothenate + ADP + H(+) [RHEA:16373]
Step 4 of 5: pantetheine-phosphate adenylyltransferase (EC 2.7.7.3). Genes: coaD (MESINF_1900, A0A7Z7LG62)
  (R)-4'-phosphopantetheine + ATP + H(+) = 3'-dephospho-CoA + diphosphate [RHEA:19801]
Step 5 of 5: dephospho-CoA kinase (EC 2.7.1.24). Genes: coaE (MESINF_2163, A0A7Z7LGS1)
  3'-dephospho-CoA + ATP = ADP + CoA + H(+) [RHEA:18245]

Pathway: coenzyme A biosynthesis (cofactor biosynthesis) in Mesotoga infera.
